# Carbohydrate metabolism > nucleotide sugar biosynthesis > UDP-D-galacturonic acid biosynthesis > salvage biosynthesis

Organism: Saccharum spontaneum
Source: MapMan bin assignment (PLAZA 5.0)

Carbohydrate metabolism > nucleotide sugar biosynthesis > UDP-D-galacturonic acid biosynthesis > salvage biosynthesis > galacturonokinase (1):
- Sspon.05G0037450-1D

Identifier: 3.13.4.2
Parent bin: Carbohydrate metabolism > nucleotide sugar biosynthesis > UDP-D-galacturonic acid biosynthesis
Child terms with annotated genes: Carbohydrate metabolism > nucleotide sugar biosynthesis > UDP-D-galacturonic acid biosynthesis > salvage biosynthesis > galacturonokinase (1)
